Cysteine Metabolism in Leeuwenhoekiella blandensis MED217
Subsystem of EMBL GEMs Leeuwenhoekiella blandensis MED217, a genome-scale metabolic model of Leeuwenhoekiella blandensis MED217. It holds 13 reactions and 19 genes.
The model file names no subsystems; reactions are grouped by the subsystem or pathway that their identifiers have in BiGG, VMH, KEGG or MetaCyc, so a group may be only a fragment of its pathway.

1. Alanyl aminopeptidase (cys-gly), EC 3.4.13.18
   Cys-Gly + H2O → L-Cysteine + Glycine  (cytosol)
   Genes: MED217_RS09555 [WP_009780307_1] or MED217_RS18150 [WP_009782026_1] or MED217_RS09515 [WP_040533432_1]

2. Cysteine Desulfhydrase, EC 4.4.1.8
   L-Cysteine + H2O → Hydrogen sulfide + Ammonium + Pyruvate  (cytosol)
   Genes: MED217_RS00450 [WP_009778487_1] or MED217_RS02015 [WP_009778804_1] or MED217_RS03200 [WP_009779040_1]

3. Cysteine synthase, EC 2.5.1.65
   O-Acetyl-L-serine + Hydrogen sulfide → Acetate + L-Cysteine + H+  (cytosol)
   Genes: cysM [WP_009780258_1]

4. Cysteine desulfurase
   L-Cysteine → L-Alanine + Sulfur  (cytosol)
   Genes: MED217_RS09555 [WP_009780307_1]

5. Cysteine transaminase, EC 2.6.1.3
   2-Oxoglutarate + L-Cysteine ⇌ L-Glutamate + Mercaptopyruvate  (cytosol)
   Genes: MED217_RS15665 [WP_009781526_1]

6. Sulfate adenyltransferase, EC 2.7.7.4
   ATP + GTP + H2O + Sulfate → Adenosine 5'-phosphosulfate + GDP + Phosphate + Diphosphate  (cytosol)
   Genes: tuf [WP_009781171_1] or (cysN [WP_009781101_1] and cysD [WP_009781102_1])

7. Adenylyl-sulfate kinase, EC 2.7.1.25
   Adenosine 5'-phosphosulfate + ATP → ADP + H+ + 3'-Phosphoadenylyl sulfate  (cytosol)
   Genes: cysC [WP_009781103_1] or MED217_RS14365 [WP_009781269_1] or (cysN [WP_009781101_1] and cysD [WP_009781102_1])

8. Phosphoadenylyl-sulfate reductase (thioredoxin), EC 1.8.4.8
   3'-Phosphoadenylyl sulfate + Reduced thioredoxin → 2 H+ + Adenosine 3',5'-bisphosphate + Sulfite + Oxidized thioredoxin  (cytosol)
   Genes: trxA [WP_009778737_1] or MED217_RS02025 [WP_009778806_1] or trxA [WP_009779384_1] or (trxA [WP_009778737_1] and MED217_RS02025 [WP_009778806_1]) or (MED217_RS02025 [WP_009778806_1] and trxA [WP_009779384_1])

9. 3',5'-bisphosphate nucleotidase, EC 3.1.3.7
   H2O + Adenosine 3',5'-bisphosphate → AMP + Phosphate  (cytosol)
   Genes: surE [WP_009779077_1] or cysQ [WP_009781099_1]

10. Sulfite reductase  NADPH2, EC 1.8.1.2
   5 H+ + 3 NADPH + Sulfite → 3 H2O + Hydrogen sulfide + 3 NADP+  (cytosol)
   Genes: MED217_RS09815 [WP_040532726_1]

11. Serine O-acetyltransferase, EC 2.3.1.30
   Acetyl-CoA + L-Serine ⇌ O-Acetyl-L-serine + CoA  (cytosol)
   Genes: WP_009780257.1

12. O-acetyl-L-serine sulfhydrylase, EC 2.5.1.47
   O-Acetyl-L-serine + Thiosulfate → Acetate + S-Sulfo-L-cysteine  (cytosol)
   Genes: cysM [WP_009780258_1]

13. S-sulfo-L-cysteine sulfite lyase
   2 Reduced glutathione + S-Sulfo-L-cysteine → L-Cysteine + Oxidized glutathione + H+ + Sulfite  (cytosol)